# Peroxisome - Prauserella marina
KEGG pathway pmad04146
Organism: Prauserella marina (Prokaryotes > Bacteria > Actinomycetota > Prauserella)
Genes are placed on KEGG's reference pathway by orthology. The organism may not use every step.
Class: Cellular Processes > Transport and catabolism

## Genes
* BAY61_10805: carnitine dehydratase [K01796; EC 5.1.99.4]
* BAY61_13860: carnitine dehydratase [K01796; EC 5.1.99.4]
* BAY61_19460: carnitine dehydratase [K01796; EC 5.1.99.4]
* BAY61_24875: carnitine dehydratase [K01796; EC 5.1.99.4]
* BAY61_26630: acyl-CoA oxidase [K00232; EC 1.3.3.6]
* BAY61_01970: acyl-CoA synthetase [K01897; EC 6.2.1.3]
* BAY61_03865: acyl-CoA synthetase [K01897; EC 6.2.1.3]
* BAY61_10675: long-chain fatty acid--CoA ligase [K01897; EC 6.2.1.3]
* BAY61_11020: acyl-CoA synthetase [K01897; EC 6.2.1.3]
* BAY61_31120: hypothetical protein [K01897; EC 6.2.1.3]
* BAY61_31155: AMP-binding protein [K01897; EC 6.2.1.3]
* BAY61_04425: NADH pyrophosphatase [K03426; EC 3.6.1.22]
* BAY61_27710: alkyldihydroxyacetonephosphate synthase [K00803; EC 2.5.1.26]
* BAY61_17625: serine--glyoxylate aminotransferase [K00830; EC 2.6.1.44, 2.6.1.45, 2.6.1.51]
* BAY61_03335: isocitrate dehydrogenase [K00031; EC 1.1.1.42]
* BAY61_03785: hydroxymethylglutaryl-CoA lyase [K01640; EC 4.1.3.4]
* BAY61_12990: hydroxymethylglutaryl-CoA lyase [K01640; EC 4.1.3.4]
* BAY61_22630: hydroxymethylglutaryl-CoA lyase [K01640; EC 4.1.3.4]
* BAY61_16735: catalase [K03781; EC 1.11.1.6]
* BAY61_29335: catalase [K03781; EC 1.11.1.6]
* BAY61_30315: hypothetical protein [K04565; EC 1.15.1.1]
* BAY61_27895: superoxide dismutase [K04564; EC 1.15.1.1]
